UDP-alpha-D-glucuronate biosynthesis in Rickettsia asiatica

Class: Nucleotide-sugar biosynthesis. Proteins placed by automatic annotation (unreviewed entries).

Sub-pathway: UDP-alpha-D-glucuronate from UDP-alpha-D-glucose
Step 1 of 1: UDP-glucose 6-dehydrogenase (EC 1.1.1.22). Genes: udg (RAS_13450, A0A510G8V5)
  UDP-alpha-D-glucose + 2 NAD(+) + H2O = UDP-alpha-D-glucuronate + 2 NADH + 3 H(+) [RHEA:23596]
